MapMan bin: Lipid metabolism > lipid trafficking > endoplasmic reticulum-plastid lipid transfer > phospholipid transverse translocation > phospholipid scramblase
Species: Solanum lycopersicum
Database: MapMan bin assignment (MapMan store resource 539)
Identifier: 5.7.3.1.2
Parent bin: Lipid metabolism > lipid trafficking > endoplasmic reticulum-plastid lipid transfer > phospholipid transverse translocation

Genes assigned to this bin (2):
- Solyc03g006460
- Solyc03g006452
